L-glutamate degradation IX (via 4-aminobutanoate)

Organism: Tarenaya hassleriana
Source: SpiderflowerCyc enzyme list, placed on PMN pathways by enzyme name (computationally predicted pathway/genome database)

Reactions in order:
1. L-glutamate + H+ => 4-aminobutanoate + CO2 (EC 4.1.1.15; GLUTDECARBOX-RXN)
   enzyme: glutamate decarboxylase A, encoded by LOC104821824, LOC104823826, LOC104805108, LOC104827229

Genes (4): LOC104821824, LOC104823826, LOC104805108, LOC104827229

Identifier: PWY0-1305
Synonyms: glutamate dependent acid resistance; L-glutamate degradation IX (via 4-aminobutyrate)
Pathway class: Acid Resistance; L-glutamate Degradation
Evidence in the reference record: experimental
